# Bacterial chemotaxis - Methanosarcina barkeri MS
KEGG pathway mby02030
Organism: Methanosarcina barkeri MS (Prokaryotes > Archaea > Methanobacteriota > Methanosarcina)
Genes are placed on KEGG's reference pathway by orthology. The organism may not use every step.
Class: Cellular Processes > Cell motility

Interactions and regulation (reference wiring, genes placed by orthology)
Key: -> activation, -| inhibition, => induced expression, =| repressed expression, --- binding, -+- dissociation, ..> indirect effect, -/- lost interaction, ... state change.
MSBRM_3510 [cheA] -> MSBRM_1169 [cheY]/MSBRM_3508 [cheY]; MSBRM_2248 [cheBR] (phosphorylation)
MSBRM_2248 [cheBR] -> MSBRM_3506 [mcp] (demethylation, inhibition)
MSBRM_3506 [mcp] -> the complex of MSBRM_3505 [cheW] + MSBRM_3510 [cheA]
MSBRM_3512 [cheD] -> MSBRM_3506 [mcp]
MSBRM_3511 [cheR]/MSBRM_2248 [cheBR] -> MSBRM_3506 [mcp] (methylation, inhibition)

Genes
MSBRM_3506: Methyl-accepting chemotaxis protein [K03406]
MSBRM_3510: Signal transduction histidine kinase CheA [K03407; EC 2.7.13.3]
MSBRM_3505: Positive regulator of CheA protein activity (CheW) [K03408]
MSBRM_1169: Chemotaxis regulator - transmits chemoreceptor signals to flagelllar motor components CheY [K03413]
MSBRM_3508: Chemotaxis regulator - transmits chemoreceptor signals to flagelllar motor components CheY [K03413]
MSBRM_2248: Chemotaxis protein methyltransferase CheR [K13924; EC 2.1.1.80, 3.1.1.61]
MSBRM_3512: Chemotaxis protein CheD [K03411; EC 3.5.1.44]
MSBRM_3511: Chemotaxis protein methyltransferase CheR [K00575; EC 2.1.1.80]
